Thiamine diphosphate biosynthesis in Paenisporosarcina antarctica

Class: Cofactor biosynthesis. Proteins placed by automatic annotation (unreviewed entries).

Sub-pathway: 4-methyl-5-(2-phosphoethyl)-thiazole from 5-(2-hydroxyethyl)-4-methylthiazole
Step 1 of 1: hydroxyethylthiazole kinase (EC 2.7.1.50). Genes: thiM (E2636_03160, A0A4P6ZUQ0)
  5-(2-hydroxyethyl)-4-methylthiazole + ATP = 4-methyl-5-(2-phosphooxyethyl)-thiazole + ADP + H(+) [RHEA:24212]

Sub-pathway: thiamine phosphate from 4-amino-2-methyl-5-diphosphomethylpyrimidine and 4-methyl-5-(2-phosphoethyl)-thiazole
Step 1 of 1: thiamine phosphate synthase (EC 2.5.1.3). Genes: thiE (E2636_03170, A0A4P6ZV45)
  4-methyl-5-(2-phosphooxyethyl)-thiazole + 4-amino-2-methyl-5-(diphosphooxymethyl)pyrimidine + H(+) = thiamine phosphate + diphosphate [RHEA:22328]
  2-(2-carboxy-4-methylthiazol-5-yl)ethyl phosphate + 4-amino-2-methyl-5-(diphosphooxymethyl)pyrimidine + 2 H(+) = thiamine phosphate + CO2 + diphosphate [RHEA:47848]
  2-[(2R,5Z)-2-carboxy-4-methylthiazol-5(2H)-ylidene]ethyl phosphate + 4-amino-2-methyl-5-(diphosphooxymethyl)pyrimidine + 2 H(+) = thiamine phosphate + CO2 + diphosphate [RHEA:47844]

Not placed at a step:
Member: glycine oxidase (EC 1.4.3.19). Genes: thiO (E2636_03670, A0A4P6ZV69)
  glycine + O2 + H2O = glyoxylate + H2O2 + NH4(+) [RHEA:11532]
Member: tRNA uracil 4-sulfurtransferase (EC 2.8.1.4). Genes: thiI (E2636_05760, A0A4P6ZX49)
  [ThiI sulfur-carrier protein]-S-sulfanyl-L-cysteine + a uridine in tRNA + 2 reduced [2Fe-2S]-[ferredoxin] + ATP + H(+) = [ThiI sulfur-carrier protein]-L-cysteine + a 4-thiouridine in tRNA + 2 oxidized [2Fe-2S]-[ferredoxin] + AMP + diphosphate [RHEA:24176]
  [ThiS sulfur-carrier protein]-C-terminal Gly-Gly-AMP + S-sulfanyl-L-cysteinyl-[cysteine desulfurase] + AH2 = [ThiS sulfur-carrier protein]-C-terminal-Gly-aminoethanethioate + L-cysteinyl-[cysteine desulfurase] + A + AMP + 2 H(+) [RHEA:43340]
Member: thiazole synthase (EC 2.8.1.10). Genes: thiG (E2636_03680, A0A4P6ZVU2)
  [ThiS sulfur-carrier protein]-C-terminal-Gly-aminoethanethioate + 2-iminoacetate + 1-deoxy-D-xylulose 5-phosphate = [ThiS sulfur-carrier protein]-C-terminal Gly-Gly + 2-[(2R,5Z)-2-carboxy-4-methylthiazol-5(2H)-ylidene]ethyl phosphate + 2 H2O + H(+) [RHEA:26297]
Member: aminopyrimidine aminohydrolase (EC 3.5.99.2). Genes: tenA (E2636_03660, A0A4P6ZUY9), tenA (E2636_03155, A0A4P6ZVZ5)
  4-amino-5-aminomethyl-2-methylpyrimidine + H2O = 4-amino-5-hydroxymethyl-2-methylpyrimidine + NH4(+) [RHEA:31799]
  thiamine + H2O = 5-(2-hydroxyethyl)-4-methylthiazole + 4-amino-5-hydroxymethyl-2-methylpyrimidine + H(+) [RHEA:17509]
